Hydrogen sulfide biosynthesis in Aliidiomarina minuta

Class: Sulfur metabolism. Proteins placed by automatic annotation (unreviewed entries).

Sub-pathway: sulfite from sulfate
Step 1 of 3: sulfate adenylyltransferase (EC 2.7.7.4). Genes: cysD (CWE09_13320, A0A432W139)
  sulfate + ATP + H(+) = adenosine 5'-phosphosulfate + diphosphate [RHEA:18133]
Step 2 of 3: adenylyl-sulfate kinase (EC 2.7.1.25). Genes: cysC (CWE09_13335, A0A432W103)
  adenosine 5'-phosphosulfate + ATP = 3'-phosphoadenylyl sulfate + ADP + H(+) [RHEA:24152]
Step 3 of 3: phosphoadenylyl-sulfate reductase (thioredoxin) (EC 1.8.4.8). Genes: cysH (CWE09_13310, A0A432W1A6)
  [thioredoxin]-disulfide + sulfite + adenosine 3',5'-bisphosphate + 2 H(+) = [thioredoxin]-dithiol + 3'-phosphoadenylyl sulfate [RHEA:11724]

Sub-pathway: hydrogen sulfide from sulfite (NADPH route)
Step 1 of 1: assimilatory sulfite reductase (NADPH) (EC 1.8.1.2). Genes: CWE09_13300 (A0A432W0Z3), cysI (CWE09_13305, A0A432W0Z4)
  hydrogen sulfide + 3 NADP(+) + 3 H2O = sulfite + 3 NADPH + 4 H(+) [RHEA:13801]
